A KEGG organism pathway
Organism: Syngnathoides biaculeatus (alligator pipefish) (Eukaryotes > Animals > Fishes > other Teleostei)
Genes are placed on KEGG's reference pathway by orthology. The organism may not use every step.

Reaction sequence 1
(1) Choline => Choline phosphate. ATP + Choline <=> ADP + Choline phosphate (R01021, EC 2.7.1.32). Catalysed by choline/ethanolamine kinase: chkb (133502733), chka (133501798).
(2) Choline phosphate => CDP-choline. CTP + Choline phosphate <=> Diphosphate + CDP-choline (R01890, EC 2.7.7.15). Catalysed by choline-phosphate cytidylyltransferase: pcyt1aa (133510507), 133491890, pcyt1ba (133492567).
(3) CDP-choline => Phosphatidylcholine. CDP-choline + 1,2-Diacyl-sn-glycerol <=> CMP + Phosphatidylcholine (R01321, EC 2.7.8.2). Catalysed by diacylglycerol cholinephosphotransferase: chpt1 (133493561), 133493563; choline/ethanolamine phosphotransferase: cept1b (133507151).

Reaction sequence 2
(1) Phosphatidylethanolamine => Phosphatidyl-N-methylethanolamine. S-Adenosyl-L-methionine + Phosphatidylethanolamine <=> S-Adenosyl-L-homocysteine + Phosphatidyl-N-methylethanolamine (R02056, EC 2.1.1.17). Catalysed by phosphatidylethanolamine/phosphatidyl-N-methylethanolamine N-methyltransferase: pemt (133495574).
(2) Phosphatidyl-N-methylethanolamine => Phosphatidyl-N-dimethylethanolamine. S-Adenosyl-L-methionine + Phosphatidyl-N-methylethanolamine <=> S-Adenosyl-L-homocysteine + Phosphatidyl-N-dimethylethanolamine (R03424, EC 2.1.1.71). Catalysed by phosphatidylethanolamine/phosphatidyl-N-methylethanolamine N-methyltransferase: pemt.
(3) Phosphatidyl-N-dimethylethanolamine => Phosphatidylcholine. S-Adenosyl-L-methionine + Phosphatidyl-N-dimethylethanolamine <=> S-Adenosyl-L-homocysteine + Phosphatidylcholine (R01320, EC 2.1.1.71). Catalysed by phosphatidylethanolamine/phosphatidyl-N-methylethanolamine N-methyltransferase: pemt.

Reaction sequence 3
(1) Ethanolamine => Ethanolamine phosphate. ATP + Ethanolamine <=> ADP + Ethanolamine phosphate (R01468, EC 2.7.1.82). Catalysed by ethanolamine kinase: etnk1 (133493456), etnk2 (133507652), 133501980; choline/ethanolamine kinase: chkb, chka.
(2) Ethanolamine phosphate => CDP-ethanolamine. CTP + Ethanolamine phosphate <=> Diphosphate + CDP-ethanolamine (R02038, EC 2.7.7.14). Catalysed by ethanolamine-phosphate cytidylyltransferase: 133514999, pcyt2 (133506374).
(3) CDP-ethanolamine => Phosphatidylethanolamine. CDP-ethanolamine + 1,2-Diacyl-sn-glycerol <=> CMP + Phosphatidylethanolamine (R02057, EC 2.7.8.1). Catalysed by ethanolaminephosphotransferase: selenoi (133496718); choline/ethanolamine phosphotransferase: cept1b.

Reaction sequence 4 (genes listed for only part of it)
(1) Phosphatidate => CDP-diacylglycerol. CTP + Phosphatidate <=> Diphosphate + CDP-diacylglycerol (R01799, EC 2.7.7.41). Catalysed by phosphatidate cytidylyltransferase: cds1 (133499022), cds2 (133499416).
(2) CDP-diacylglycerol => Phosphatidylserine. Reaction R01800. No gene is listed for this step.
(3) Phosphatidylserine => Phosphatidylethanolamine. Phosphatidylserine <=> Phosphatidylethanolamine + CO2 (R02055, EC 4.1.1.65). Catalysed by phosphatidylserine decarboxylase: pisd (133490516).

Further reactions
Choline => Acetylcholine. Acetyl-CoA + Choline <=> CoA + Acetylcholine (R01023, EC 2.3.1.6). Catalysed by choline O-acetyltransferase: 133496006, chata (133509414).
Acetylcholine => Choline. Acetylcholine + H2O <=> Choline + Acetate (R01026, EC 3.1.1.7). Catalysed by acetylcholinesterase: 133493383, ache (133494686).
Choline phosphate => Choline. Choline phosphate + H2O <=> Choline + Orthophosphate (R06871, EC 3.1.3.75). Catalysed by phosphoethanolamine/phosphocholine phosphatase: 133495176, phospho1 (133514151).
Phosphatidylcholine => Phosphatidate. Phosphatidylcholine + H2O <=> Phosphatidate + Choline (R01310, EC 3.1.4.4). Catalysed by phospholipase D1/2: pld2 (133491981), 133492883, pld1a (133513410); phospholipase D3/4: pld3 (133504448), 133513714, pld7 (133508276).
Phosphatidate => 1,2-Diacyl-sn-glycerol. Phosphatidate + H2O <=> 1,2-Diacyl-sn-glycerol + Orthophosphate (R02239, EC 3.1.3.4). Catalysed by phospholipid phosphatase: ppap2d (133514960), plpp3 (133503443), plpp2b (133503774), plpp1a (133491145), 133510820, 133499349, 133506071, 133512985; phosphatidate phosphatase LPIN: lpin1b (133496713), lpin1a (133498084), lpin2 (133510990), 133492826, 133507281; diacylglycerol diphosphate phosphatase / phosphatidate phosphatase: plpp4 (133509945), plpp5 (133499773).
1,2-Diacyl-sn-glycerol => Phosphatidate. ATP + 1,2-Diacyl-sn-glycerol <=> ADP + Phosphatidate (R02240, EC 2.7.1.107). Catalysed by diacylglycerol kinase (ATP): dgkh (133502761), dgkza (133509272), 133504551, dgkaa (133510821), dgkg (133511714), dgki (133493304), dgke (133506470), dgkb (133500612), si:dkey-172j4.3 (133494378), 133507292, 133508294.
Phosphatidylcholine => 1-Acyl-sn-glycero-3-phosphocholine. Phosphatidylcholine + H2O <=> 1-Acyl-sn-glycero-3-phosphocholine + Fatty acid (R01315, EC 3.1.1.4). Catalysed by secretory phospholipase A2: pla2g12b (133509764), 133491212, pla2g1b (133499577), pla2g12a (133506418), 133506459, pla2g10 (133514459); phospholipase B1, membrane-associated: 133496578, si:dkey-177p2.18 (133496620), 133512919; cytosolic phospholipase A2: pla2g4ab (133503383), 133510263, 133510264; calcium-independent phospholipase A2: pla2g6 (133505781); HRAS-like suppressor 3: rarres3 (133509153), plaat1l (133507276).
1-Acyl-sn-glycero-3-phosphocholine => Phosphatidylcholine. Acyl-CoA + 1-Acyl-sn-glycero-3-phosphocholine <=> CoA + Phosphatidylcholine (R01318, EC 2.3.1.23). Catalysed by lysophosphatidylcholine acyltransferase / lyso-PAF acetyltransferase: lpcat2 (133498149), lpcat1 (133498924), 133501099; lysophospholipid acyltransferase: lpcat4 (133494386); lysophospholipid acyltransferase 5: lpcat3 (133500715).
Phosphatidylcholine => 2-Acyl-sn-glycero-3-phosphocholine. Phosphatidylcholine + H2O <=> 2-Acyl-sn-glycero-3-phosphocholine + Fatty acid (R01316, EC 3.1.1.32). Catalysed by HRAS-like suppressor 3: rarres3, plaat1l.
Phosphatidylcholine => 1-Acyl-sn-glycero-3-phosphocholine. Phosphatidylcholine + Sterol <=> 1-Acyl-sn-glycero-3-phosphocholine + Steryl ester (R02114, EC 2.3.1.43). Catalysed by lecithin-cholesterol acyltransferase: lcat (133502061).
1-Acyl-sn-glycero-3-phosphocholine => sn-Glycero-3-phosphocholine. 1-Acyl-sn-glycero-3-phosphocholine + H2O <=> sn-Glycero-3-phosphocholine + Fatty acid (R02746, EC 3.1.1.5). Catalysed by lysophospholipase I: lypla1 (133493067); lysophospholipase III: pla2g15 (133502062); phospholipase B1, membrane-associated: 133496578, si:dkey-177p2.18, 133512919; lysophospholipid hydrolase: pnpla7a (133490437), pnpla6 (133505987).
sn-Glycero-3-phosphocholine => sn-Glycerol 3-phosphate + Choline. sn-Glycero-3-phosphocholine + H2O <=> Choline + sn-Glycerol 3-phosphate (R01030, EC 3.1.4.2). Catalysed by glycerophosphocholine phosphodiesterase GPCPD1: gpcpd1 (133496533).
sn-Glycerol 3-phosphate <=> Glycerone phosphate. sn-Glycerol 3-phosphate + NAD+ <=> Glycerone phosphate + NADH + H+ (R00842, EC 1.1.1.8). Catalysed by glycerol-3-phosphate dehydrogenase (NAD+): 133506216, 133513126, 133507412.
Glycerone phosphate => Acylglycerone phosphate. Acyl-CoA + Glycerone phosphate <=> CoA + Acylglycerone phosphate (R01013, EC 2.3.1.42). Catalysed by glyceronephosphate O-acyltransferase: gnpat (133496488), gnpat2 (133496966).
1-Acyl-sn-glycerol 3-phosphate => Phosphatidate. Phosphatidate + CoA <=> 1-Acyl-sn-glycerol 3-phosphate + Acyl-CoA (R02241, EC 2.3.1.51). Catalysed by lysophosphatidate acyltransferase: agpat2 (133490436); lysocardiolipin and lysophospholipid acyltransferase: lclat1 (133513232); lysophospholipid acyltransferase 1/2: mboat2a (133513350), mboat1 (133501349); lysophosphatidic acid acyltransferase / lysophosphatidylinositol acyltransferase: agpat4 (133510133), agpat3 (133512454); lysophosphatidiate acyltransferase: agpat5 (133509506).
sn-Glycerol 3-phosphate <=> Glycerone phosphate. sn-Glycerol 3-phosphate + FAD <=> Glycerone phosphate + FADH2 (R00848, EC 1.1.5.3). Catalysed by glycerol-3-phosphate dehydrogenase: gpd2 (133506072).
sn-Glycerol 3-phosphate => 1-Acyl-sn-glycerol 3-phosphate. sn-Glycerol 3-phosphate + Acyl-CoA <=> 1-Acyl-sn-glycerol 3-phosphate + CoA (R00851, EC 2.3.1.15). Catalysed by glycerol-3-phosphate O-acyltransferase 1/2: gpam (133495722), gpat2 (133499176); glycerol-3-phosphate O-acyltransferase 3/4: agpat9l (133498867), gpat4 (133499763).
CDP-glycerol => sn-Glycerol 3-phosphate. CDP-glycerol + H2O <=> CMP + sn-Glycerol 3-phosphate (R00855, EC 3.6.1.16). Catalysed by manganese-dependent ADP-ribose/CDP-alcohol diphosphatase: adprm (133495550).
Phosphatidylcholine => Phosphatidylserine. Phosphatidylcholine + L-Serine <=> Phosphatidylserine + Choline (R07377). Catalysed by phosphatidylserine synthase 1: ptdss1a (133501149).
Phosphatidylserine => 2-Acyl-sn-glycero-3-phosphoserine. Phosphatidylserine + H2O <=> 2-Acyl-sn-glycero-3-phosphoserine + Fatty acid (R04034, EC 3.1.1.111, 3.1.1.32). Catalysed by phosphatidylserine sn-1 acylhydrolase: pla1a (133511987); HRAS-like suppressor 3: rarres3, plaat1l.
2-Acyl-sn-glycero-3-phosphocholine => sn-Glycero-3-phosphocholine. 2-Acyl-sn-glycero-3-phosphocholine + H2O <=> sn-Glycero-3-phosphocholine + Fatty acid (R02747, EC 3.1.1.5). Catalysed by lysophospholipase II: lypla2 (133502875); phospholipase B1, membrane-associated: 133496578, si:dkey-177p2.18, 133512919; lysophospholipid hydrolase: pnpla7a, pnpla6.
Phosphatidylethanolamine => Phosphatidate. Phosphatidylethanolamine + H2O <=> Ethanolamine + Phosphatidate (R02051, EC 3.1.4.4). Catalysed by phospholipase D1/2: pld2, 133492883, pld1a; phospholipase D3/4: pld3, 133513714, pld7.
Phosphatidylethanolamine => Ethanolamine phosphate + 1,2-Diacyl-sn-glycerol. Phosphatidylethanolamine + H2O <=> 1,2-Diacyl-sn-glycerol + Ethanolamine phosphate (R02052, EC 3.1.4.62). Catalysed by sphingomyelin synthase / ceramide phosphoethanolamine synthase / phosphatidylethanolamine phospholipase C: sgms1a (133509526), sgms2a (133505753), 133494412; ceramide phosphoethanolamine synthase / phosphatidylethanolamine phospholipase C: 133510014, samd8a (133495090).
Ethanolamine phosphate => Acetaldehyde. Ethanolamine phosphate + H2O <=> Acetaldehyde + Ammonia + Orthophosphate (R00748, EC 4.2.3.2). Catalysed by ethanolamine-phosphate phospho-lyase: etnppl (133494637).
Ethanolamine phosphate => N-Methylethanolamine phosphate. S-Adenosyl-L-methionine + Ethanolamine phosphate <=> S-Adenosyl-L-homocysteine + N-Methylethanolamine phosphate (R02037, EC 2.1.1.103). Catalysed by phosphoethanolamine N-methyltransferase: pmt (133508398).
N-Methylethanolamine phosphate => Phosphodimethylethanolamine. S-Adenosyl-L-methionine + N-Methylethanolamine phosphate <=> S-Adenosyl-L-homocysteine + Phosphodimethylethanolamine (R06868, EC 2.1.1.103). Catalysed by phosphoethanolamine N-methyltransferase: pmt.
Phosphodimethylethanolamine => Choline phosphate. S-Adenosyl-L-methionine + Phosphodimethylethanolamine <=> S-Adenosyl-L-homocysteine + Choline phosphate (R06869, EC 2.1.1.103). Catalysed by phosphoethanolamine N-methyltransferase: pmt.
Ethanolamine phosphate => Ethanolamine. Ethanolamine phosphate + H2O <=> Ethanolamine + Orthophosphate (R06870, EC 3.1.3.75). Catalysed by phosphoethanolamine/phosphocholine phosphatase: 133495176, phospho1.
Phosphatidylethanolamine => 1-Acyl-sn-glycero-3-phosphoethanolamine. Phosphatidylethanolamine + H2O <=> 1-Acyl-sn-glycero-3-phosphoethanolamine + Fatty acid (R02053, EC 3.1.1.4). Catalysed by secretory phospholipase A2: pla2g12b, 133491212, pla2g1b, pla2g12a, 133506459, pla2g10; phospholipase B1, membrane-associated: 133496578, si:dkey-177p2.18, 133512919; cytosolic phospholipase A2: pla2g4ab, 133510263, 133510264; calcium-independent phospholipase A2: pla2g6; HRAS-like suppressor 3: rarres3, plaat1l.
1-Acyl-sn-glycero-3-phosphoethanolamine => sn-Glycero-3-phosphoethanolamine. 1-Acyl-sn-glycero-3-phosphoethanolamine + H2O <=> Fatty acid + sn-Glycero-3-phosphoethanolamine (R03416, EC 3.1.1.5). Catalysed by lysophospholipase I: lypla1; phospholipase B1, membrane-associated: 133496578, si:dkey-177p2.18, 133512919; lysophospholipid hydrolase: pnpla7a, pnpla6.
sn-Glycero-3-phosphoethanolamine => Ethanolamine + sn-Glycerol 3-phosphate. sn-Glycero-3-phosphoethanolamine + H2O <=> Ethanolamine + sn-Glycerol 3-phosphate (R01470, EC 3.1.4.2). Catalysed by glycerophosphocholine phosphodiesterase GPCPD1: gpcpd1.
1-Acyl-sn-glycero-3-phosphoethanolamine => Phosphatidylethanolamine. Phosphatidylethanolamine + CoA <=> 1-Acyl-sn-glycero-3-phosphoethanolamine + Acyl-CoA (R04480, EC 2.3.1.23). Catalysed by lysophospholipid acyltransferase: lpcat4; lysophospholipid acyltransferase 5: lpcat3; lysophospholipid acyltransferase 1/2: mboat2a, mboat1.
Phosphatidylethanolamine => 2-Acyl-sn-glycero-3-phosphoethanolamine. Phosphatidylethanolamine + H2O <=> 2-Acyl-sn-glycero-3-phosphoethanolamine + Fatty acid (R02054, EC 3.1.1.32). Catalysed by HRAS-like suppressor 3: rarres3, plaat1l.
2-Acyl-sn-glycero-3-phosphoethanolamine => sn-Glycero-3-phosphoethanolamine. 2-Acyl-sn-glycero-3-phosphoethanolamine + H2O <=> Fatty acid + sn-Glycero-3-phosphoethanolamine (R03417, EC 3.1.1.5). Catalysed by lysophospholipase II: lypla2; phospholipase B1, membrane-associated: 133496578, si:dkey-177p2.18, 133512919; lysophospholipid hydrolase: pnpla7a, pnpla6.
Phosphatidylethanolamine => Phosphatidylserine. Phosphatidylethanolamine + L-Serine <=> Phosphatidylserine + Ethanolamine (R07376, EC 2.7.8.29). Catalysed by phosphatidylserine synthase 2: ptdss2 (133501883).
CDP-diacylglycerol => Phosphatidylglycerophosphate. CDP-diacylglycerol + sn-Glycerol 3-phosphate <=> CMP + Phosphatidylglycerophosphate (R01801, EC 2.7.8.5). Catalysed by CDP-diacylglycerol---glycerol-3-phosphate 3-phosphatidyltransferase: 133495247.
CDP-diacylglycerol + Phosphatidylglycerol => Cardiolipin. Phosphatidylglycerol + CDP-diacylglycerol <=> Cardiolipin + CMP (R02030, EC 2.7.8.41). Catalysed by cardiolipin synthase (CMP-forming): crls1 (133509731).
Monolysocardiolipin => Cardiolipin. Acyl-CoA + Monolysocardiolipin <=> CoA + Cardiolipin (R09037, EC 2.3.1.-). Catalysed by monolysocardiolipin acyltransferase: tafazzin (133504609); lysocardiolipin and lysophospholipid acyltransferase: lclat1.
CDP-diacylglycerol => 1-Phosphatidyl-D-myo-inositol. CDP-diacylglycerol + myo-Inositol <=> CMP + 1-Phosphatidyl-D-myo-inositol (R01802, EC 2.7.8.11). Catalysed by CDP-diacylglycerol--inositol 3-phosphatidyltransferase: cdipt (133514045).
1-Acylglycerophosphoinositol => 1-Phosphatidyl-D-myo-inositol. Acyl-CoA + 1-Acylglycerophosphoinositol <=> CoA + 1-Phosphatidyl-D-myo-inositol (R09034, EC 2.3.1.-). Catalysed by lysocardiolipin and lysophospholipid acyltransferase: lclat1; lysophospholipid acyltransferase 7: mboat7 (133501267); lysophosphatidic acid acyltransferase / lysophosphatidylinositol acyltransferase: agpat4, agpat3.
1-Acyl-sn-glycero-3-phosphoserine => Phosphatidylserine. Acyl-CoA + 1-Acyl-sn-glycero-3-phosphoserine <=> CoA + Phosphatidylserine (R09035, EC 2.3.1.-). Catalysed by lysophospholipid acyltransferase: lpcat4; lysophospholipid acyltransferase 5: lpcat3; lysophospholipid acyltransferase 1/2: mboat2a, mboat1.
1-Acyl-sn-glycero-3-phosphoglycerol => Phosphatidylglycerol. Acyl-CoA + 1-Acyl-sn-glycero-3-phosphoglycerol <=> CoA + Phosphatidylglycerol (R09036, EC 2.3.1.-). Catalysed by lysophosphatidylcholine acyltransferase / lyso-PAF acetyltransferase: lpcat2, lpcat1, 133501099; lysophospholipid acyltransferase: lpcat4; lysocardiolipin and lysophospholipid acyltransferase: lclat1; lysophosphatidylglycerol acyltransferase 1: lpgat1 (133496886).

Compounds on the reference map, across all species
Acyl-CoA; L-Serine; Acetaldehyde; sn-Glycerol 3-phosphate; Glycerone phosphate; Choline; Phosphatidylcholine; Ethanolamine; CDP-diacylglycerol; CDP-choline; Phosphatidylglycerol; Ethanolamine phosphate; Phosphatidylethanolamine; Phosphatidate; CDP-glycerol; CDP-ethanolamine; Choline phosphate; sn-Glycerol 1-phosphate; 1,2-Diacyl-sn-glycerol; sn-Glycero-3-phosphocholine; 1-Acyl-sn-glycerol 3-phosphate; 1-Phosphatidyl-D-myo-inositol; N-Methylethanolamine phosphate; sn-Glycero-3-phosphoethanolamine; Phosphatidyl-N-methylethanolamine; Acetylcholine; Phosphatidylserine; Acylglycerone phosphate; 1-Acylglycerophosphoinositol; L-Serine-phosphoethanolamine; Phosphatidylglycerophosphate; 2-Acyl-sn-glycerol 3-phosphate; 1-Acyl-sn-glycero-3-phosphocholine; 2-Acyl-sn-glycero-3-phosphocholine; Phosphatidyl-N-dimethylethanolamine; 1-Acyl-sn-glycero-3-phosphoethanolamine; 3-(O-Geranylgeranyl)-sn-glycerol 1-phosphate; 2,3-Bis-(O-geranylgeranyl)-sn-glycerol 1-phosphate; 2-Acyl-sn-glycero-3-phosphoethanolamine; 2-Acyl-sn-glycero-3-phosphoserine; Aminoacyl-phosphatidylglycerol; Cardiolipin; Triethanolamine; Diethanolamine; Phosphodimethylethanolamine; CDP-2,3-bis-(O-geranylgeranyl)-sn-glycerol; 1-Acyl-sn-glycero-3-phosphoserine; 1-Acyl-sn-glycero-3-phosphoglycerol; Monolysocardiolipin; Diacylglycerylhomoserine; Diacylglyceryl-N,N,N-trimethylhomoserine; 2,3-Bis-(O-geranylgeranyl)-sn-glycero-1-phospho-L-serine; 2,3-Bis-(O-phytanyl)-sn-glycerol 1-phosphate; Heptaprenylglyceryl phosphate; Heptaprenylglycerol; Diacetylheptaprenylglycerol

This pathway is Glycerophospholipid metabolism - Syngnathoides biaculeatus (alligator pipefish).
KEGG pathway sbia00564
Class: Metabolism > Lipid metabolism

Modules complete in this genome
Phosphatidylcholine (PC) biosynthesis, choline => PC (M00090)
Phosphatidylcholine (PC) biosynthesis, PE => PC (M00091)
Phosphatidylethanolamine (PE) biosynthesis, ethanolamine => PE (M00092)

Related pathways
Glycolysis / Gluconeogenesis; Glycine, serine and threonine metabolism; Glycerolipid metabolism; Inositol phosphate metabolism; Glycosylphosphatidylinositol (GPI)-anchor biosynthesis; Ether lipid metabolism; Pyruvate metabolism
